MapMan bin: Cell cycle organisation > DNA replication > preinitiation > MCM replicative DNA helicase complex > associated component ETG1
Species: Calamus simplicifolius
Database: MapMan bin assignment (PLAZA 5.0)
Identifier: 13.2.1.2.7
Parent bin: Cell cycle organisation > DNA replication > preinitiation > MCM replicative DNA helicase complex

Genes assigned to this bin (1):
- CALSI_Maker00033519
